One subsystem of AGORA2 Klebsiella oxytoca ERR2221400, a genome-scale metabolic model of Klebsiella oxytoca ERR2221400, version 2.01: 7 reactions and 17 genes.
Reactions are grouped by the subsystem they have in other AGORA2 strains.

1. S Propane 1 2 diol dehydratase, EC 4.2.1.28
   (S)-propane-1,2-diol → Water + Propanal  (cytoplasm)
   Genes: ERR2221400.contigs.RAST.CDS.4267 or ERR2221400.contigs.RAST.CDS.4269 or ERR2221400.contigs.RAST.CDS.4268

2. Acetoacetyl Coenzyme A:Acetate Coa-Transferase, EC 6.2.1.16
   Acetoacetate + ATP + Coenzyme A → Acetoacetyl-CoA + AMP + Diphosphate  (cytoplasm)
   Genes: (ERR2221400.contigs.RAST.CDS.877 or ERR2221400.contigs.RAST.CDS.971 or ERR2221400.contigs.RAST.CDS.5025) and unknown gene

3. Methylmalonyl-CoA mutase, EC 5.4.99.2
   Succinyl-CoA ⇌ (R)-methylmalonyl-CoA(5-)  (cytoplasm)
   Genes: ERR2221400.contigs.RAST.CDS.1068

4. 2-Oxobutanoate formate lyase, EC 2.3.1.54
   2-Oxobutanoate + Coenzyme A → Formate + Propanoyl-CoA  (cytoplasm)
   Genes: ERR2221400.contigs.RAST.CDS.5404 or ERR2221400.contigs.RAST.CDS.3834 or ERR2221400.contigs.RAST.CDS.5490 or ERR2221400.contigs.RAST.CDS.3166 or ERR2221400.contigs.RAST.CDS.3251

5. Phosphate acetyltransferase, EC 2.3.1.8
   hydrogenphosphate + Propanoyl-CoA → Coenzyme A + Propanoyl phosphate  (cytoplasm)
   Genes: ERR2221400.contigs.RAST.CDS.2922

6. Propionate kinase, EC 2.7.2.1
   ADP + Propanoyl phosphate ⇌ ATP + Propionate  (cytoplasm)
   Genes: ERR2221400.contigs.RAST.CDS.2921 or ERR2221400.contigs.RAST.CDS.4284

7. Acetate Coenzyme A Ligase (ADP-Forming), EC 6.2.1.13
   ATP + Coenzyme A + Propionate → ADP + hydrogenphosphate + Propanoyl-CoA  (cytoplasm)
   Genes: unknown gene and (ERR2221400.contigs.RAST.CDS.879 or ERR2221400.contigs.RAST.CDS.2235)

Subsystem: Propanoate metabolism